L-valine degradation in Psychrobacter arcticus 273-4

Class: Amino-acid degradation. Proteins placed by automatic annotation (unreviewed entries).

Member: 3-hydroxyisobutyrate dehydrogenase (EC 1.1.1.31). Genes: mmsB (Psyc_0904, Q4FTA1)
  3-hydroxy-2-methylpropanoate + NAD(+) = 2-methyl-3-oxopropanoate + NADH + H(+) [RHEA:17681]
